One subsystem of EMBL GEMs Flavisolibacter ginsengisoli DSM 18119, a genome-scale metabolic model of Flavisolibacter ginsengisoli DSM 18119: 16 reactions and 7 genes.
The model file names no subsystems; reactions are grouped by the subsystem or pathway that their identifiers have in BiGG, VMH, KEGG or MetaCyc, so a group may be only a fragment of its pathway.

- L-Lysine + O2 -> CO2 + H+ + H2O + 5-Aminopentanamide in the cytosol. Lysine oxygenase (EC 1.13.12.2), no gene assigned.
- H2O + 5-Aminopentanamide -> 5-Aminopentanoate + Ammonia in the cytosol. APENTAMAH (EC 3.5.1.30), encoded by WP_072834714.1.
- 2-Oxoglutarate + 5-Aminopentanoate <-> L-Glutamate + 5-Oxopentanoate in the cytosol. 5-aminopentanoate:2-oxoglutarate aminotransferase (EC 2.6.1.48), no gene assigned.
- L-Glutamate + 2 Oxoadipate <-> 2-Oxoglutarate + L 2 Aminoadipate in the cytosol. 2 aminoadipate transaminase (EC 2.6.1.39), no gene assigned.
- H2O + NAD+ + 5-Oxopentanoate -> 2 H+ + NADH + Glutarate in the cytosol. Glutarate-semialdehyde:NAD+ oxidoreductase (EC 1.2.1.20), encoded by WP_072833467.1.
- ATP + CoA + Glutarate -> ADP + Phosphate + Glutaryl-CoA in the cytosol. Glutaryl-CoA synthetase (EC 6.2.1.6), encoded by WP_072836247.1.
- FAD + H+ + Glutaryl-CoA -> Crotonoyl-CoA + CO2 + FADH2 in the cytosol. Glutaryl-CoA dehydrogenase (citosol) (EC 1.3.99.7), encoded by WP_072835884.1.
- L-Lysine <-> D-Lysine in the cytosol. Lysine racemase (EC 5.1.1.9), no gene assigned.
- Pyruvate + D-Lysine <-> D-Alanine + 6-Amino-2-oxohexanoate in the cytosol. D Lysinepyruvate aminotransferase, no gene assigned.
- 6-Amino-2-oxohexanoate <-> H2O + Delta1-Piperideine-2-carboxylate in the cytosol. PPD2CSPp spontaneous cyclization reaction, no gene assigned.
- H+ + NADPH + Delta1-Piperideine-2-carboxylate -> NADP+ + L-Pipecolate in the cytosol. L PipecolateNADP 2 oxidoreductase (EC 1.5.1.21), no gene assigned.
- O2 + L-Pipecolate -> H+ + Hydrogen peroxide + 2,3,4,5-Tetrahydropyridine-2-carboxylate in the cytosol. L Pipecolateoxygen 1 6 oxidoreductase (EC 1.5.3.7), no gene assigned.
- H+ + H2O + 2,3,4,5-Tetrahydropyridine-2-carboxylate <-> L 2 Aminoadipate 6 semialdehyde in the cytosol. AAPSAS (EC 1.2.1.31, 1.4.1.18), no gene assigned.
- H2O + NAD+ + L 2 Aminoadipate 6 semialdehyde -> 2 H+ + NADH + L 2 Aminoadipate in the cytosol. L-aminoadipate-semialdehyde dehydrogenase (NADH) (EC 1.2.1.31), encoded by WP_072834663.1.
- H+ + 2 Oxoadipate + Lipoamide -> CO2 + S-Glutaryldihydrolipoamide in the cytosol. 2 Oxoadipatelipoamde 2 oxidoreductase decarboxylating and acceptor succinylating (EC 1.2.4.2), encoded by WP_084079795.1.
- CoA + S-Glutaryldihydrolipoamide -> Dihydrolipoamide + Glutaryl-CoA in the cytosol. Glutaryl CoAdihydrolipoamide S succinyltransferase (EC 2.3.1.61), encoded by WP_072833916.1.

Genes: WP_072834663.1, WP_072834714.1, WP_072836247.1, WP_072833916.1, WP_072835884.1, WP_084079795.1, WP_072833467.1

Subsystem: Lysine metabolism